L-methionine biosynthesis via salvage pathway in Mycobacterium palustre

Class: Amino-acid biosynthesis. Proteins placed by automatic annotation (unreviewed entries).

Sub-pathway: S-methyl-5-thio-alpha-D-ribose 1-phosphate from S-methyl-5'-thioadenosine (phosphorylase route)
Step 1 of 1: S-methyl-5'-thioadenosine phosphorylase (EC 2.4.2.28). Genes: mtnP (AWC19_13350, A0A1X1ZGE0)
  S-methyl-5'-thioadenosine + phosphate = 5-(methylsulfanyl)-alpha-D-ribose 1-phosphate + adenine [RHEA:11852]

Sub-pathway: L-methionine from S-methyl-5-thio-alpha-D-ribose 1-phosphate
Step 1 of 6: S-methyl-5-thioribose-1-phosphate isomerase (EC 5.3.1.23). Genes: mtnA (AWC19_01475, A0A1X1ZZ61)
  5-(methylsulfanyl)-alpha-D-ribose 1-phosphate = 5-(methylsulfanyl)-D-ribulose 1-phosphate [RHEA:19989]
